A KEGG organism pathway
Organism: Dinoponera quadriceps (Eukaryotes > Animals > Insects > Hymenoptera)
Derived from the reference map by orthology, which does not show that the pathway is active here.

## Reactions
Lc3Cer => Lc4Cer. UDP-D-galactose + Lc3Cer <=> UDP + Lc4Cer (R06006, EC 2.4.1.86). Catalysed by beta-1,3-galactosyltransferase 1: 106747347.
Lc4Cer => IV2Fuc-Lc4Cer. GDP-L-fucose + Lc4Cer <=> GDP + IV2Fuc-Lc4Cer (R06156, EC 2.4.1.69). Catalysed by galactoside 2-L-fucosyltransferase 1/2: 106741823.
(Gal)3 (Glc)1 (GlcNAc)1 (Cer)1 => Type IB glycolipid. GDP-L-fucose + G00038 <=> GDP + Type IB glycolipid (R06170, EC 2.4.1.69). Catalysed by galactoside 2-L-fucosyltransferase 1/2: 106741823.
nLc6Cer => VI2Fuc-nLc6. GDP-L-fucose + nLc6Cer <=> GDP + VI2Fuc-nLc6 (R06035, EC 2.4.1.69). Catalysed by galactoside 2-L-fucosyltransferase 1/2: 106741823.
IV3Gala-nLc4-Cer => Type II B antigen. GDP-L-fucose + IV3Gala-nLc4-Cer <=> GDP + Type II B antigen (R06027, EC 2.4.1.-). Catalysed by galactoside 2-L-fucosyltransferase 1/2: 106741823.
Paragloboside => IV2Fuc-nLc4Cer. GDP-L-fucose + Paragloboside <=> GDP + IV2Fuc-nLc4Cer (R06024, EC 2.4.1.69). Catalysed by galactoside 2-L-fucosyltransferase 1/2: 106741823.
Paragloboside => IV4Gala-nLc4-Cer. UDP-D-galactose + Paragloboside <=> UDP + IV4Gala-nLc4-Cer (R11375, EC 2.4.1.228). Catalysed by lactosylceramide 4-alpha-galactosyltransferase: 106752134.
Gal-TypeIIA glycolipid => Type IIIH glycolipid. GDP-L-fucose + Gal-TypeIIA glycolipid <=> GDP + Type IIIH glycolipid (R06031, EC 2.4.1.69). Catalysed by galactoside 2-L-fucosyltransferase 1/2: 106741823.
(Gal)4 (GalNAc)1 (Glc)1 (GlcNAc)2 (LFuc)1 (Cer)1 => (Gal)4 (GalNAc)1 (Glc)1 (GlcNAc)2 (LFuc)2 (Cer)1. GDP-L-fucose + G00073 <=> GDP + G00074 (R06041, EC 2.4.1.69). Catalysed by galactoside 2-L-fucosyltransferase 1/2: 106741823.
GDP-L-fucose + iso-nLc8Cer <=> GDP + Monofucosyllactoisooctaosylceramide (R06085, EC 2.4.1.69). Catalysed by galactoside 2-L-fucosyltransferase 1/2: 106741823.
GDP-L-fucose + Monofucosyllactoisooctaosylceramide <=> GDP + G00079 (R06086, EC 2.4.1.69). Catalysed by galactoside 2-L-fucosyltransferase 1/2: 106741823.
GDP-L-fucose + iso-nLc8Cer <=> GDP + Monofucosyllactoisooctaosylceramide (R06089, EC 2.4.1.69). Catalysed by galactoside 2-L-fucosyltransferase 1/2: 106741823.
GDP-L-fucose + Monofucosyllactoisooctaosylceramide <=> GDP + G00079 (R06090, EC 2.4.1.69). Catalysed by galactoside 2-L-fucosyltransferase 1/2: 106741823.

Name of this pathway: Glycosphingolipid biosynthesis - lacto and neolacto series - Dinoponera quadriceps
KEGG pathway dqu00601
Class: Metabolism > Glycan biosynthesis and metabolism
